AGORA2 Collinsella aerofaciens ERR2221153: Pyrimidine synthesis
Organism: Collinsella aerofaciens ERR2221153
9 reactions and 13 genes.

1. Carbamoyl-Phosphate Synthase (Glutamine-Hydrolysing), EC 6.3.5.5
   2 ATP + L-glutamine + H2O + Bicarbonate => 2 ADP + Carbamoyl phosphate + L-glutamate + 2 H+ + phosphate  (cytosol)
   Genes: ERR2221153.contigs.RAST.CDS.522 and ERR2221153.contigs.RAST.CDS.523

2. aspartate carbamoyltransferase, EC 2.1.3.2
   L-aspartate + Carbamoyl phosphate => N-Carbamoyl-L-aspartate + H+ + phosphate  (cytosol)
   Genes: ERR2221153.contigs.RAST.CDS.756

3. Dihydroorotase, EC 3.5.2.3
   (S)-dihydroorotate + H2O <=> N-Carbamoyl-L-aspartate + H+  (cytosol)
   Genes: ERR2221153.contigs.RAST.CDS.755

4. CTP Synthase (Glutamine), EC 6.3.4.2
   ATP + L-glutamine + H2O + UTP => ADP + CTP + L-glutamate + 2 H+ + phosphate  (cytosol)
   Genes: ERR2221153.contigs.RAST.CDS.587

5. dihydoorotic acid dehydrogenase (quinone8), EC 1.3.5.2
   (S)-dihydroorotate + Ubiquinone-8 => Orotate + Ubiquinol-8  (cytosol)
   Genes: ERR2221153.contigs.RAST.CDS.754 and ERR2221153.contigs.RAST.CDS.753

6. Orotidine-5-phosphate pyrophosphate phosphoribosyltransferase, EC 2.4.2.10
   Orotate + 5-Phospho-alpha-D-ribose 1-diphosphate => Orotidine 5-phosphate + Diphosphate  (cytosol)
   Genes: ERR2221153.contigs.RAST.CDS.979

7. Orotidine-5-Phosphate Decarboxylase, EC 4.1.1.23
   H+ + Orotidine 5-phosphate => CO2 + UMP  (cytosol)
   Genes: ERR2221153.contigs.RAST.CDS.752

8. dihydroorotic acid (menaquinone-8), EC 1.3.5.2
   (S)-dihydroorotate + Menaquinone 8 => Menaquinol 8 + Orotate  (cytosol)
   Genes: ERR2221153.contigs.RAST.CDS.753 and ERR2221153.contigs.RAST.CDS.754

9. yUMP synthetase, EC 4.2.1.70
   alpha-D-Ribose 5-phosphate + uracil <=> H2O + Pseudouridine 5-phosphate  (cytosol)
   Genes: (ERR2221153.contigs.RAST.CDS.1061 and ERR2221153.contigs.RAST.CDS.1367) or unknown genes and ERR2221153.contigs.RAST.CDS.1092 and unknown gene and ERR2221153.contigs.RAST.CDS.145)